Homologous recombination - Legionella antarctica
KEGG pathway lant03440
Organism: Legionella antarctica (Prokaryotes > Bacteria > other Gammaproteobacteria > Legionella)
Derived from the reference map by orthology, which does not show that the pathway is active here.
Only part of this genome's gene assignments is listed here.
Class: Genetic Information Processing > Replication and repair

[Genes]
* pnp (TUM19329_32730): polyribonucleotide nucleotidyltransferase [K00962; EC 2.7.7.8]
* ruvC (TUM19329_15990): crossover junction endodeoxyribonuclease RuvC [K01159; EC 3.1.21.10]
* dnaB (TUM19329_12670): replicative DNA helicase [K02314; EC 5.6.2.3]
* dnaG (TUM19329_07470): DNA primase [K02316; EC 2.7.7.101]
* polI (TUM19329_02050): DNA polymerase [K02335; EC 2.7.7.7]
* dnaE (TUM19329_24750): DNA-directed DNA polymerase [K02337; EC 2.7.7.7]
* TUM19329_00020: DNA polymerase III subunit beta [K02338; EC 2.7.7.7]
* holC (TUM19329_05730): DNA polymerase III subunit chi [K02339; EC 2.7.7.7]
* holA (TUM19329_16440): DNA polymerase III subunit delta [K02340; EC 2.7.7.7]
* holB (TUM19329_17070): DNA polymerase III subunit delta' [K02341; EC 2.7.7.7]
* dnaQ (TUM19329_16890): DNA polymerase III subunit epsilon [K02342; EC 2.7.7.7]
* TUM19329_35840: DNA polymerase III subunit epsilon [K02342; EC 2.7.7.7]
* dnaZX (TUM19329_32130): DNA polymerase III, subunit gamma and tau [K02343; EC 2.7.7.7]
* ruvB (TUM19329_18650): Holliday junction ATP-dependent DNA helicase RuvB [K03551; EC 5.6.2.4]
* recA (TUM19329_25010): recombination protein RecA [K03553]
* recX (TUM19329_25000): regulatory protein [K03565]
* TUM19329_36770: hypothetical protein [K03581; EC 3.1.11.5]
* recO (TUM19329_22590): DNA repair protein RecO (recombination protein O) [K03584]
* recF (TUM19329_00030): DNA replication and repair protein RecF [K03629]
* recN (TUM19329_33380): DNA repair protein RecN (Recombination protein N) [K03631]
* recQ (TUM19329_14540): ATP-dependent DNA helicase RecQ [K03654; EC 5.6.2.4]
* recG (TUM19329_27030): ATP-dependent DNA helicase RecG [K03655; EC 5.6.2.4]
* uvrD (TUM19329_25410): DNA helicase [K03657; EC 5.6.2.4]
* priA (TUM19329_33890): primosomal protein N' [K04066; EC 5.6.2.4]
* recR (TUM19329_32150): recombination protein RecR [K06187]
* recJ (TUM19329_19590): single-stranded-DNA-specific exonuclease [K07462; EC 3.1.-.-]
